# Cyanoamino acid metabolism - Halomonas halophila
KEGG pathway hhao00460
Organism: Halomonas halophila (Prokaryotes > Bacteria > other Gammaproteobacteria > Halomonas)
Projected from a reference pathway through KEGG orthologs, so not all of it need apply to this organism.
Class: Metabolism > Metabolism of other amino acids

Reactions:
* L-Asparagine => L-Aspartate. L-Asparagine + H2O <=> L-Aspartate + Ammonia (R00485, EC 3.5.1.1). Catalysed by L-asparaginase: QWG60_07735.
* 3-Cyano-L-alanine => gamma-Glutamyl-beta-cyanoalanine. 3-Cyano-L-alanine + L-Glutamate <=> gamma-Glutamyl-beta-cyanoalanine + H2O (R03970, EC 2.3.2.2). Catalysed by gamma-glutamyltranspeptidase / glutathione hydrolase: ggt (QWG60_12580).
* 3-Aminopropiononitrile => gamma-Glutamyl-beta-aminopropiononitrile. 3-Aminopropiononitrile + L-Glutamate <=> gamma-Glutamyl-beta-aminopropiononitrile + H2O (R03971, EC 2.3.2.2). Catalysed by gamma-glutamyltranspeptidase / glutathione hydrolase: ggt.
* Glycine <=> L-Serine. 5,10-Methylenetetrahydrofolate + Glycine + H2O <=> Tetrahydrofolate + L-Serine (R00945, EC 2.1.2.1). Catalysed by glycine hydroxymethyltransferase: glyA (QWG60_03800), glyA (QWG60_12920).
